Organism: Musa acuminata
Source: MapMan bin assignment (PLAZA 5.0)

Genes assigned to this bin (2):
- Ma01_g16440
- Ma00_g04200

MapMan bin: Chromatin organisation > post-translational histone modification > histone lysine methylation > class-I histone methyltransferase activities > PRC2 histone methylation complex > associated protein factors > histone H3 demethylase (ICU11/CP)
Identifier: 12.3.3.2.1.2.7
Parent bin: Chromatin organisation > post-translational histone modification > histone lysine methylation > class-I histone methyltransferase activities > PRC2 histone methylation complex > associated protein factors
